One subsystem of phaeogem Halopteris paniculata, a genome-scale metabolic model of Halopteris paniculata: 5 reactions and 19 genes.

- D-glucopyranose + ATP => D-glucopyranose 6-phosphate + ADP + H+ in the cytosol. hexokinase, encoded by (H_paniculata_contig1540_3169_1) or (H_paniculata_contig4285_10958_1) or (H_paniculata_contig713_15103_1) or (H_paniculata_contig5919_13543_1).
- α-D-glucose 6-phosphate <=> β-D-fructofuranose 6-phosphate in the cytosol. beta-D-Glucose 6-phosphate ketol-isomerase, encoded by (H_paniculata_contig32493_8741_1 and H_paniculata_contig45946_11497_1) or (H_paniculata_contig32493_8741_1) or (H_paniculata_contig45946_11497_1) or (H_paniculata_contig27317_7477_1).
- β-D-fructofuranose 6-phosphate + L-glutamine <=> D-glucosamine 6-phosphate + L-glutamate in the cytosol. D-fructose-6-phosphate amidotransferase, encoded by (H_paniculata_contig3952_10267_1) or (H_paniculata_contig27317_7477_1) or (H_paniculata_contig5659_13189_1) or (H_paniculata_contig5629_13152_1).
- N-acetyl-D-glucosamine 6-phosphate <=> N-acetyl-α-D-glucosamine 1-phosphate in the cytosol. N-Acetyl-D-glucosamine 1-phosphate 1,6-phosphomutase, encoded by (H_paniculata_contig85_16480_1) or (H_paniculata_contig26799_7327_1).
- UTP + N-acetyl-α-D-glucosamine 1-phosphate + H+ => UDP-N-acetyl-α-D-glucosamine + diphosphate in the cytosol. UTP:N-acetyl-alpha-D-glucosamine-1-phosphate uridylyltransferase, encoded by (H_paniculata_contig836_16375_1) or (H_paniculata_contig204_5283_1) or (H_paniculata_contig5735_13293_1) or (H_paniculata_contig1209_1323_1) or (H_paniculata_contig660_14475_1 and H_paniculata_contig5735_13293_1) or (H_paniculata_contig10830_533_1) or (H_paniculata_contig6100_13803_1).

Subsystem: UDP-N-acetyl-D-glucosamine biosynthesis II